IMP biosynthesis via de novo pathway in Muntiacus muntjak

Class: Purine metabolism. Proteins placed by automatic annotation (unreviewed entries).

Sub-pathway: 5-amino-1-(5-phospho-D-ribosyl)imidazole from N(2)-formyl-N(1)-(5-phospho-D-ribosyl)glycinamide
Step 2 of 2: phosphoribosylformylglycinamidine cyclo-ligase (EC 6.3.3.1); phosphoribosylamine--glycine ligase (EC 6.3.4.13); phosphoribosylglycinamide formyltransferase 1 (EC 2.1.2.2). Genes: FD754_019584 (A0A5N3V0V8)
  2-formamido-N(1)-(5-O-phospho-beta-D-ribosyl)acetamidine + ATP = 5-amino-1-(5-phospho-beta-D-ribosyl)imidazole + ADP + phosphate + H(+) [RHEA:23032]
  5-phospho-beta-D-ribosylamine + glycine + ATP = N(1)-(5-phospho-beta-D-ribosyl)glycinamide + ADP + phosphate + H(+) [RHEA:17453]
  N(1)-(5-phospho-beta-D-ribosyl)glycinamide + (6R)-10-formyltetrahydrofolate = N(2)-formyl-N(1)-(5-phospho-beta-D-ribosyl)glycinamide + (6S)-5,6,7,8-tetrahydrofolate + H(+) [RHEA:15053]

Sub-pathway: 5-amino-1-(5-phospho-D-ribosyl)imidazole-4-carboxamide from 5-amino-1-(5-phospho-D-ribosyl)imidazole-4-carboxylate
Step 1 of 2: phosphoribosylaminoimidazolesuccinocarboxamide synthase (EC 6.3.2.6); phosphoribosylaminoimidazole carboxylase (EC 4.1.1.21). Genes: FD754_018832 (A0A5N3UYJ2)
  5-amino-1-(5-phospho-D-ribosyl)imidazole-4-carboxylate + L-aspartate + ATP = (2S)-2-[5-amino-1-(5-phospho-beta-D-ribosyl)imidazole-4-carboxamido]succinate + ADP + phosphate + 2 H(+) [RHEA:22628]
  5-amino-1-(5-phospho-D-ribosyl)imidazole-4-carboxylate + H(+) = 5-amino-1-(5-phospho-beta-D-ribosyl)imidazole + CO2 [RHEA:10792]
Step 2 of 2: adenylosuccinate lyase (EC 4.3.2.2). Genes: FD754_018198 (A0A5N3UWU3), FD754_015835 (A0A5N3VPK0)
  N(6)-(1,2-dicarboxyethyl)-AMP = fumarate + AMP [RHEA:16853]
  (2S)-2-[5-amino-1-(5-phospho-beta-D-ribosyl)imidazole-4-carboxamido]succinate = 5-amino-1-(5-phospho-beta-D-ribosyl)imidazole-4-carboxamide + fumarate [RHEA:23920]

Sub-pathway: IMP from 5-formamido-1-(5-phospho-D-ribosyl)imidazole-4-carboxamide
Step 1 of 1: IMP cyclohydrolase (EC 3.5.4.10); phosphoribosylaminoimidazolecarboxamide formyltransferase (EC 2.1.2.3). Genes: FD754_010701 (A0A5N3X0E9)
  IMP + H2O = 5-formamido-1-(5-phospho-D-ribosyl)imidazole-4-carboxamide [RHEA:18445]
  (6R)-10-formyltetrahydrofolate + 5-amino-1-(5-phospho-beta-D-ribosyl)imidazole-4-carboxamide = 5-formamido-1-(5-phospho-D-ribosyl)imidazole-4-carboxamide + (6S)-5,6,7,8-tetrahydrofolate [RHEA:22192]
  10-formyldihydrofolate + 5-amino-1-(5-phospho-beta-D-ribosyl)imidazole-4-carboxamide = 5-formamido-1-(5-phospho-D-ribosyl)imidazole-4-carboxamide + 7,8-dihydrofolate [RHEA:59144]

Sub-pathway: N(1)-(5-phospho-D-ribosyl)glycinamide from 5-phospho-alpha-D-ribose 1-diphosphate
Step 1 of 2: amidophosphoribosyltransferase (EC 2.4.2.14). Genes: FD754_020175 (A0A5N3V2L9)
  5-phospho-beta-D-ribosylamine + L-glutamate + diphosphate = 5-phospho-alpha-D-ribose 1-diphosphate + L-glutamine + H2O [RHEA:14905]

Not placed at a step:
Other members. Genes: FD754_005618 (A0A5N3WI53)
